# Retinol metabolism - Leptopilina boulardi
KEGG pathway lbd00830
Organism: Leptopilina boulardi (Eukaryotes > Animals > Insects > Hymenoptera)
Genes are placed on KEGG's reference pathway by orthology. The organism may not use every step.
Only part of this genome's gene assignments is listed here.
Class: Metabolism > Metabolism of cofactors and vitamins

## Reactions
- Retinoate => all-trans-Retinoyl-beta-glucuronide. Retinoate + UDP-glucuronate <=> all-trans-Retinoyl-beta-glucuronide + UDP (R02902, EC 2.4.1.17). Catalysed by glucuronosyltransferase: 127277036, 127280420, 127280423, 127283819, 127284024, 127284433, 127285402, 127287719.
- 11-cis-Retinol => 11-cis-Retinyl palmitate. Palmitoyl-CoA + 11-cis-Retinol <=> CoA + 11-cis-Retinyl palmitate (R08381, EC 2.3.1.76). Catalysed by diacylglycerol O-acyltransferase 1: mdy (127279746).
- 9-cis-Retinol <=> 9-cis-Retinal. 9-cis-Retinol + NADP+ <=> 9-cis-Retinal + NADPH + H+ (R08383, EC 1.1.1.-). Catalysed by dehydrogenase/reductase SDR family member 4: DHRS4 (127291653).
- Retinol <=> Retinal. Retinol + NAD+ <=> Retinal + NADH + H+ (R02124, EC 1.1.1.1). Catalysed by S-(hydroxymethyl)glutathione dehydrogenase / alcohol dehydrogenase: Fdh (127280729).
- Retinol => Retinyl ester. Acyl-CoA + Retinol <=> CoA + Retinyl ester (R02366, EC 2.3.1.76). Catalysed by diacylglycerol O-acyltransferase 1: mdy.
- Retinol <=> Retinyl palmitate. Palmitoyl-CoA + Retinol <=> CoA + Retinyl palmitate (R02367, EC 2.3.1.76). Catalysed by diacylglycerol O-acyltransferase 1: mdy.
- Retinol <=> Retinal. Retinol + NADP+ <=> Retinal + NADPH + H+ (R08379, EC 1.1.1.300). Catalysed by dehydrogenase/reductase SDR family member 4: DHRS4; retinol dehydrogenase 13: 127280549.
